One subsystem of Path2Models BMID000000141714, a genome-scale metabolic model of Anoxybacillus flavithermus (strain DSM 21510 / WK1): 6 reactions and 13 genes.
The model assigns no subsystems; reactions are grouped by the KEGG pathway of their KEGG reaction, so a group may be only a fragment of its pathway. Arrows are two-way because the pipeline did not curate directions.

- H2O + crotonoyl-CoA(4-) ⇌ (S)-3-hydroxybutanoyl-CoA(4-) in the intracellular. (S)-3-Hydroxybutanoyl-CoA hydro-lyase (EC 4.2.1.-, 4.2.1.116, 4.2.1.17, 4.2.1.55), encoded by AFLV_RS03235 or MetaCyc_GHEO_215_MONOMER or MetaCyc_GHEO_640_MONOMER or MetaCyc_GHEO_1418_MONOMER or MetaCyc_GHEO_1914_MONOMER. KEGG R03026.
- H(+) + NADH(2-) + acetoacetyl-CoA(4-) ⇌ (S)-3-hydroxybutanoyl-CoA(4-) + NAD(+) in the intracellular. (S)-3-Hydroxybutanoyl-CoA:NAD+ oxidoreductase (EC 1.1.1.157, 1.1.1.211, 1.1.1.35), encoded by AFLV_RS07985 or AFLV_RS14240. KEGG R01975.
- H2O + NAD(+) + 4-trimethylammoniobutanal ⇌ 2 H(+) + NADH(2-) + 4-(trimethylammonio)butanoate in the intracellular. 4-Trimethylammoniobutanal:NAD+ 1-oxidoreductase (EC 1.2.1.3, 1.2.1.47), encoded by AFLV_RS01655 or AFLV_RS06640 or AFLV_RS06655 or adh. KEGG R03283.
- CoA + acetoacetyl-CoA(4-) ⇌ 2 acetyl-CoA(4-) in the intracellular. Acetyl-CoA:acetyl-CoA C-acetyltransferase (EC 2.3.1.16, 2.3.1.9), encoded by AFLV_RS14245. KEGG R00238.
- L-lysinium(1+) ⇌ D-lysinium(1+) in the intracellular. lysine racemase (EC 5.1.1.5, 5.1.1.9), no gene assigned. KEGG R00460.
- H(+) + L-lysinium(1+) ⇌ CO(2) + cadaverine in the intracellular. L-lysine carboxy-lyase (cadaverine-forming) (EC 4.1.1.18), encoded by MetaCyc_GHEO_36_MONOMER. KEGG R00462.

Genes: AFLV_RS03235, MetaCyc_GHEO_215_MONOMER, MetaCyc_GHEO_640_MONOMER, MetaCyc_GHEO_1418_MONOMER, MetaCyc_GHEO_1914_MONOMER, AFLV_RS14245, AFLV_RS01655, AFLV_RS06640, AFLV_RS06655, adh, AFLV_RS07985, AFLV_RS14240, MetaCyc_GHEO_36_MONOMER

Subsystem: Lysine degradation